A KEGG organism pathway
Organism: Marasmius oreades (fairy-ring mushroom) (Eukaryotes > Fungi > Basidiomycetes > Agaricomycetes)
Derived from the reference map by orthology, which does not show that the pathway is active here.

[Reactions]
(3S)-3-Hydroxyadipyl-CoA => 3-Oxoadipyl-CoA. (3S)-3-Hydroxyadipyl-CoA + NAD+ <=> 3-Oxoadipyl-CoA + NADH + H+ (R06941, EC 1.1.1.157). Catalysed by 3-hydroxybutyryl-CoA dehydrogenase: E1B28_010314 (66079390).
Phenylpyruvate <=> L-Phenylalanine. L-Phenylalanine + 2-Oxoglutarate <=> Phenylpyruvate + L-Glutamate (R00694, EC 2.6.1.1, 2.6.1.5, 2.6.1.57, 2.6.1.9). Catalysed by histidinol-phosphate aminotransferase: E1B28_011417 (66080492); aromatic amino acid aminotransferase I / 2-aminoadipate transaminase: E1B28_013419 (66082494); aspartate aminotransferase, mitochondrial: GOT2 (66070206).
Phenylacetaldehyde <=> Phenylacetic acid. Phenylacetaldehyde + NAD+ + H2O <=> Phenylacetic acid + NADH + H+ (R02536, EC 1.2.1.5). Catalysed by aldehyde dehydrogenase (NAD(P)+): E1B28_009537 (66078613).
Phenylacetaldehyde <=> Phenylacetic acid. Phenylacetaldehyde + NADP+ + H2O <=> Phenylacetic acid + NADPH + H+ (R02537, EC 1.2.1.5). Catalysed by aldehyde dehydrogenase (NAD(P)+): E1B28_009537.
Phenylpyruvate <=> 2-Hydroxy-3-phenylpropenoate (R01378, EC 5.3.2.1). Catalysed by phenylpyruvate tautomerase: E1B28_013158 (66082233).
2-Phenylacetamide => Phenylacetic acid. 2-Phenylacetamide + H2O <=> Phenylacetic acid + Ammonia (R02540, EC 3.5.1.4). Catalysed by amidase: E1B28_000300 (66069376), E1B28_000859 (66069935), E1B28_005767 (66074843), E1B28_006517 (66075593).
L-Phenylalanine => trans-Cinnamate. L-Phenylalanine <=> trans-Cinnamate + Ammonia (R00697, EC 4.3.1.24). Catalysed by phenylalanine ammonia-lyase: STR11_1 (66069604), STR11_2 (66079152).
L-Phenylalanine => Phenethylamine. L-Phenylalanine <=> Phenethylamine + CO2 (R00699, EC 4.1.1.28). Catalysed by aromatic-L-amino-acid/L-tryptophan decarboxylase: E1B28_010042 (66079118).
Phenethylamine <=> Phenylacetaldehyde. Phenethylamine + Oxygen + H2O <=> Phenylacetaldehyde + Ammonia + Hydrogen peroxide (R02613, EC 1.4.3.21). Catalysed by primary-amine oxidase: E1B28_004834 (66073910), E1B28_011653 (66080728).

The pathway described above: Phenylalanine metabolism - Marasmius oreades (fairy-ring mushroom)
KEGG pathway more00360
Class: Metabolism > Amino acid metabolism
